Organism: Candidatus Scalindua japonica. Proteins placed by automatic annotation (unreviewed entries).

Sub-pathway: L-leucine from 3-methyl-2-oxobutanoate
Step 1 of 4: 2-isopropylmalate synthase (EC 2.3.3.13). Genes: leuA (SCALIN_C16_0013, A0A286TYG0)
  3-methyl-2-oxobutanoate + acetyl-CoA + H2O = (2S)-2-isopropylmalate + CoA + H(+) [RHEA:21524]
Step 2 of 4: 3-isopropylmalate dehydratase (EC 4.2.1.33). Genes: leuD (SCALIN_C04_0025, A0A286TUG6), leuC (SCALIN_C04_0023, A0A286TUL2)
  (2R,3S)-3-isopropylmalate = (2S)-2-isopropylmalate [RHEA:32287]
Step 4 of 4: branched-chain-amino-acid transaminase (EC 2.6.1.42). Genes: ilvE (SCALIN_C14_0037, A0A286TY31)
  L-leucine + 2-oxoglutarate = 4-methyl-2-oxopentanoate + L-glutamate [RHEA:18321]
  L-isoleucine + 2-oxoglutarate = (S)-3-methyl-2-oxopentanoate + L-glutamate [RHEA:24801]
  L-valine + 2-oxoglutarate = 3-methyl-2-oxobutanoate + L-glutamate [RHEA:24813]

Pathway: L-leucine biosynthesis (amino-acid biosynthesis) in Candidatus Scalindua japonica.
